HIF-1 signaling pathway - Camelus ferus (Wild Bactrian camel)
KEGG pathway cfr04066
Organism: Camelus ferus (Wild Bactrian camel) (Eukaryotes > Animals > Mammals > Artiodactyla)
The steps and any description are KEGG's general ones. This genome's genes are matched to them by orthology.
Class: Environmental Information Processing > Signal transduction

Hypoxia-inducible factor 1 (HIF-1) is a transcription factor that functions as a master regulator of oxygen homeostasis. It consists of two subunits: an inducibly-expressed HIF-1alpha subunit and a constitutively-expressed HIF-1beta subunit. Under normoxia, HIF-1 alpha undergoes hydroxylation at specific prolyl residues which leads to an immediate ubiquitination and subsequent proteasomal degradation of the subunit. In contrast, under hypoxia, HIF-1 alpha subunit becomes stable and interacts with coactivators such as p300/CBP to modulate its transcriptional activity. Eventually, HIF-1 acts as a master regulator of numerous hypoxia-inducible genes under hypoxic conditions. The target genes of HIF-1 encode proteins that increase O2 delivery and mediate adaptive responses to O2 deprivation. Despite its name, HIF-1 is induced not only in response to reduced oxygen availability but also by other stimulants, such as nitric oxide, or various growth factors.

Interactions and regulation (reference wiring, genes placed by orthology):
IL6 activates IL6R.
IL6R indirectly activates STAT3.
STAT3 induces expression of HIF1A.
IFNG activates IFNGR1/IFNGR2.
IFNGR1/IFNGR2 indirectly activates RELA/NFKB1.
RELA/NFKB1 induces expression of HIF1A.
INS/EGF/IGF1 activates INSR group (INSR, EGFR, IGF1R, ERBB2).
INSR group indirectly activates MAP2K1/MAP2K2 and PIK3CD group (PIK3CD, PIK3CB, PIK3CA, PIK3R2, PIK3R1, 102505690 [PIK3R1_2_3]).
MAP2K1/MAP2K2 activates MAPK1/MAPK3.
MAPK1/MAPK3 activates MKNK1/MKNK2.
MAPK1/MAPK3 inhibits EIF4EBP1.
MKNK1/MKNK2 activates EIF4E2 group (EIF4E2, EIF4E, EIF4E1B, 102523713 [EIF4E]).
EIF4EBP1 inhibits EIF4E2 group.
PIK3CD group activates AKT2 group (AKT2, AKT3, AKT1, 102519101 [AKT]).
AKT2 group indirectly activates MTOR.
MTOR activates RPS6KB1/RPS6KB2.
MTOR inhibits EIF4EBP1.
RPS6KB1/RPS6KB2 activates RPS6/102513678 [RP-S6e].
Lipopolysaccharide activates TLR4.
TLR4 indirectly activates RELA/NFKB1.
The complex of VHL + RBX1 + ELOB/102519398 [ELOB] + ELOC inhibits HIF1A by ubiquitination.
Nitric oxide inhibits EGLN1 group (EGLN1, EGLN2, EGLN3, 102513612 [EGLN]).
EGLN1 group activates HIF1A.
Oxygen activates EGLN1 group.
Fe2+ activates EGLN1 group.
The complex of ARNT + CREBBP/EP300 + HIF1A induces expression of TIMP1, LTBR, EPO, TF/102515239 [TF], TFRC, VEGFA, FLT1, EGF, SERPINE1, ANGPT2/ANGPT4/102515455 [ANGPT1], TEK, EDN1, NOS2, NOS3, HMOX1, NPPA, SLC2A1, PDK1, HK1 group (HK1, HKDC1, HK3, HK2), PFKP/PFKM/PFKL, GAPDH group (GAPDH, 102513822 [GAPDH], 102518015 [GAPDH], 102520633 [GAPDH]), ALDOA/ALDOB/ALDOC, PGK1/PGK2, PFKFB3, LDHAL6B group (LDHAL6B, LDHB, 102511581 [LDH], 102519711 [LDH], 102520430 [LDH]), BCL2, CDKN1A/CDKN1B and ENO3/ENO2/ENO1.
Ascorbate activates EGLN1 group.
2-Oxoglutarate activates EGLN1 group.
CYBB activates Superoxide.
Superoxide activates PLCG1/PLCG2.
PLCG1/PLCG2 activates Diacylglycerol and D-myo-Inositol 1,4,5-trisphosphate.
Diacylglycerol activates PRKCA/PRKCB/PRKCG.
PRKCA/PRKCB/PRKCG activates MTOR.
PRKCA/PRKCB/PRKCG inhibits EGLN1 group.
Calcium cation activates CAMK2B group (CAMK2B, CAMK2A, CAMK2D, CAMK2G).
CAMK2B group activates CREBBP/EP300.
PDK1 inhibits PDHA2/PDHA1/PDHB by phosphorylation.

Genes:
LDHAL6B (102503470): L-lactate dehydrogenase A-like 6B [K00016; EC 1.1.1.27]
LDHB (102511566): L-lactate dehydrogenase B chain [K00016; EC 1.1.1.27]
102511581: LOW QUALITY PROTEIN: L-lactate dehydrogenase B chain-like [K00016; EC 1.1.1.27]
102519711: L-lactate dehydrogenase C chain isoform X1 [K00016; EC 1.1.1.27]
102520430: L-lactate dehydrogenase A chain [K00016; EC 1.1.1.27]
GAPDH (102508162): glyceraldehyde-3-phosphate dehydrogenase [K00134; EC 1.2.1.12]
102513822: LOW QUALITY PROTEIN: glyceraldehyde-3-phosphate dehydrogenase [K00134; EC 1.2.1.12]
102518015: LOW QUALITY PROTEIN: glyceraldehyde-3-phosphate dehydrogenase-like [K00134; EC 1.2.1.12]
102520633: LOW QUALITY PROTEIN: glyceraldehyde-3-phosphate dehydrogenase-like [K00134; EC 1.2.1.12]
PDHA2 (102518857): pyruvate dehydrogenase E1 component subunit alpha, testis-specific form, mitochondrial [K00161; EC 1.2.4.1]
PDHA1 (102524586): pyruvate dehydrogenase E1 component subunit alpha, somatic form, mitochondrial [K00161; EC 1.2.4.1]
PDHB (102513176): pyruvate dehydrogenase E1 component subunit beta, mitochondrial [K00162; EC 1.2.4.1]
HMOX1 (102505023): heme oxygenase 1 [K00510; EC 1.14.14.18]
HK1 (102509660): LOW QUALITY PROTEIN: hexokinase-1 [K00844; EC 2.7.1.1]
HKDC1 (102509897): hexokinase HKDC1 isoform X2 [K00844; EC 2.7.1.1]
HK3 (102511221): LOW QUALITY PROTEIN: hexokinase-3 [K00844; EC 2.7.1.1]
HK2 (102518387): hexokinase-2 isoform X1 [K00844; EC 2.7.1.1]
PFKP (102512654): ATP-dependent 6-phosphofructokinase, platelet type isoform X1 [K00850; EC 2.7.1.11]
PFKM (102516507): ATP-dependent 6-phosphofructokinase, muscle type [K00850; EC 2.7.1.11]
PFKL (102517074): LOW QUALITY PROTEIN: ATP-dependent 6-phosphofructokinase, liver type [K00850; EC 2.7.1.11]
PIK3CD (102518643): LOW QUALITY PROTEIN: phosphatidylinositol 4,5-bisphosphate 3-kinase catalytic subunit delta isoform [K00922; EC 2.7.1.153]
PIK3CB (102519994): phosphatidylinositol 4,5-bisphosphate 3-kinase catalytic subunit beta isoform [K00922; EC 2.7.1.153]
PIK3CA (102523502): phosphatidylinositol 4,5-bisphosphate 3-kinase catalytic subunit alpha isoform [K00922; EC 2.7.1.153]
PGK1 (102518336): phosphoglycerate kinase 1 [K00927; EC 2.7.2.3]
PGK2 (102524046): phosphoglycerate kinase 2 [K00927; EC 2.7.2.3]
PFKFB3 (102520643): 6-phosphofructo-2-kinase\/fructose-2, 6-bisphosphatase 3 isoform X1 [K01103; EC 2.7.1.105, 3.1.3.46]
PLCG1 (102524452): 1-phosphatidylinositol 4,5-bisphosphate phosphodiesterase gamma-1 isoform X1 [K01116; EC 3.1.4.11]
ALDOA (102504579): fructose-bisphosphate aldolase A [K01623; EC 4.1.2.13]
ALDOB (102519242): fructose-bisphosphate aldolase B [K01623; EC 4.1.2.13]
ALDOC (102522054): fructose-bisphosphate aldolase C [K01623; EC 4.1.2.13]
ENO3 (102511216): beta-enolase isoform X3 [K01689; EC 4.2.1.11]
ENO2 (102512788): gamma-enolase [K01689; EC 4.2.1.11]
ENO1 (102515048): alpha-enolase isoform X1 [K01689; EC 4.2.1.11]
BCL2 (102518434): apoptosis regulator Bcl-2 isoform X1 [K02161]
NFKB1 (102505905): nuclear factor NF-kappa-B p105 subunit isoform X1 [K02580]
102505690: phosphoinositide-3-kinase regulatory subunit alpha/beta/delta [K02649]
PIK3R2 (102513205): phosphatidylinositol 3-kinase regulatory subunit beta isoform X1 [K02649]
PIK3R1 (102520923): phosphatidylinositol 3-kinase regulatory subunit alpha isoform X2 [K02649]
PRKCA (102507832): protein kinase C alpha type isoform X1 [K02677; EC 2.7.11.13]
102513678: 40S ribosomal protein S6-like [K02991]
RPS6 (102514540): 40S ribosomal protein S6 [K02991]
LTBR (102508408): LOW QUALITY PROTEIN: tumor necrosis factor receptor superfamily member 3 [K03159]
EIF4E2 (102508001): eukaryotic translation initiation factor 4E type 2 isoform X2 [K03259]
EIF4E (102522342): eukaryotic translation initiation factor 4E [K03259]
102523713: eukaryotic translation initiation factor 4E-like [K03259]
EIF4E1B (106728447): eukaryotic translation initiation factor 4E type 1B [K03259]
RBX1 (102515877): E3 ubiquitin-protein ligase RBX1 [K03868; EC 2.3.2.32]
CUL2 (102503617): cullin-2 isoform X1 [K03870]
VHL (116657219): von Hippel-Lindau disease tumor supressor [K03871]
ELOC (102523003): elongin-C [K03872]
ELOB (102503650): elongin-B [K03873]
102519398: elongin-B [K03873]
SERPINE1 (102505188): plasminogen activator inhibitor 1 [K03982]
EGF (102523769): pro-epidermal growth factor isoform X1 [K04357]
EGFR (102504272): LOW QUALITY PROTEIN: epidermal growth factor receptor [K04361; EC 2.7.10.1]
MAP2K1 (102515937): dual specificity mitogen-activated protein kinase kinase 1 [K04368; EC 2.7.12.2]
MAP2K2 (102511209): dual specificity mitogen-activated protein kinase kinase 2 isoform X1 [K04369; EC 2.7.12.2]
MAPK1 (102517586): mitogen-activated protein kinase 1 [K04371; EC 2.7.11.24]
MAPK3 (102521659): mitogen-activated protein kinase 3 [K04371; EC 2.7.11.24]
MKNK1 (102503567): MAP kinase-interacting serine/threonine-protein kinase 1 isoform X2 [K04372; EC 2.7.11.1]
MKNK2 (102521828): MAP kinase-interacting serine/threonine-protein kinase 2 [K04372; EC 2.7.11.1]
AKT2 (102503460): RAC-beta serine/threonine-protein kinase isoform X1 [K04456; EC 2.7.11.1]
AKT3 (102515350): RAC-gamma serine/threonine-protein kinase isoform X1 [K04456; EC 2.7.11.1]
102519101: RAC-gamma serine\/threonine-protein kinase-like [K04456; EC 2.7.11.1]
AKT1 (106729149): LOW QUALITY PROTEIN: RAC-alpha serine/threonine-protein kinase [K04456; EC 2.7.11.1]
CREBBP (102505509): CREB-binding protein [K04498; EC 2.3.1.48]
EP300 (102515619): histone acetyltransferase p300 [K04498; EC 2.3.1.48]
CAMK2B (102506589): calcium/calmodulin-dependent protein kinase type II subunit beta isoform X1 [K04515; EC 2.7.11.17]
CAMK2A (102512557): calcium/calmodulin-dependent protein kinase type II subunit alpha isoform X1 [K04515; EC 2.7.11.17]
CAMK2D (102521522): calcium/calmodulin-dependent protein kinase type II subunit delta isoform X1 [K04515; EC 2.7.11.17]
CAMK2G (102522167): calcium/calmodulin-dependent protein kinase type II subunit gamma isoform X1 [K04515; EC 2.7.11.17]
INS (116666555): insulin [K04526]
INSR (102522017): insulin receptor isoform X1 [K04527; EC 2.7.10.1]
IFNG (102504614): interferon gamma [K04687]
RPS6KB1 (102511731): ribosomal protein S6 kinase beta-1 isoform X1 [K04688; EC 2.7.11.1]
RPS6KB2 (102518322): LOW QUALITY PROTEIN: ribosomal protein S6 kinase beta-2 [K04688; EC 2.7.11.1]
STAT3 (102520228): signal transducer and activator of transcription 3 isoform X4 [K04692]
RELA (102506204): transcription factor p65 isoform X1 [K04735]
IL6R (102511771): interleukin-6 receptor subunit alpha [K05055]
ERBB2 (102519604): receptor tyrosine-protein kinase erbB-2 [K05083; EC 2.7.10.1]
IGF1R (102524338): insulin-like growth factor 1 receptor isoform X1 [K05087; EC 2.7.10.1]
FLT1 (102508666): vascular endothelial growth factor receptor 1 [K05096; EC 2.7.10.1]
TEK (102510021): angiopoietin-1 receptor isoform X1 [K05121; EC 2.7.10.1]
IFNGR1 (102522759): interferon gamma receptor 1 isoform X1 [K05132]
IFNGR2 (102523264): interferon gamma receptor 2 isoform X1 [K05133]
IL6 (102515320): interleukin-6 [K05405]
EPO (102508972): erythropoietin [K05437]
VEGFA (102514843): vascular endothelial growth factor A [K05448]
IGF1 (102506236): insulin-like growth factor I isoform X1 [K05459]
102515455: angiopoietin 1 [K05465]
ANGPT2 (102507837): angiopoietin-2 isoform X1 [K05466]
ANGPT4 (102517431): angiopoietin-4 isoform X1 [K05467]
PLCG2 (102514470): 1-phosphatidylinositol 4,5-bisphosphate phosphodiesterase gamma-2 isoform X1 [K05859; EC 3.1.4.11]
TFRC (102506651): transferrin receptor protein 1 [K06503]
CDKN1B (102518884): cyclin-dependent kinase inhibitor 1B [K06624]
CDKN1A (102509404): cyclin-dependent kinase inhibitor 1 isoform X2 [K06625]
MTOR (102510836): serine/threonine-protein kinase mTOR isoform X1 [K07203; EC 2.7.11.1]
EIF4EBP1 (102520195): eukaryotic translation initiation factor 4E-binding protein 1 [K07205]
SLC2A1 (102516476): solute carrier family 2, facilitated glucose transporter member 1 [K07299]
HIF1A (102514077): hypoxia-inducible factor 1-alpha isoform X1 [K08268]
EPAS1 (102517299): endothelial PAS domain-containing protein 1 [K09095]
ARNT (102511573): aryl hydrocarbon receptor nuclear translocator isoform X1 [K09097]
EGLN1 (102505367): egl nine homolog 1 isoform X2 [K09592; EC 1.14.11.29]
EGLN2 (102507989): egl nine homolog 2 isoform X1 [K09592; EC 1.14.11.29]
102513612: LOW QUALITY PROTEIN: egl nine homolog 2 [K09592; EC 1.14.11.29]
EGLN3 (102516321): egl nine homolog 3 [K09592; EC 1.14.11.29]
TLR4 (102522349): toll-like receptor 4 isoform X1 [K10160]
PDK1 (102518782): pyruvate dehydrogenase (acetyl-transferring) kinase isozyme 1, mitochondrial isoform X1 [K12077; EC 2.7.11.2]
NPPA (102505165): natriuretic peptides A [K12334]
NOS2 (102518523): nitric oxide synthase, inducible isoform X1 [K13241; EC 1.14.13.39]
NOS3 (102524296): nitric oxide synthase, endothelial isoform X1 [K13242; EC 1.14.13.39]
102515239: inhibitor of carbonic anhydrase-like [K14736]
TF (102515755): serotransferrin [K14736]
EDN1 (102508685): endothelin-1 [K16366]
TIMP1 (102504455): metalloproteinase inhibitor 1 [K16451]
PRKCB (102511859): protein kinase C beta type isoform X1 [K19662; EC 2.7.11.13]
PRKCG (102513516): protein kinase C gamma type [K19663; EC 2.7.11.13]
CYBB (102517434): cytochrome b-245 heavy chain [K21421; EC 1.-.-.-]
